EMBL GEMs Halomonas muralis DSM 14789: Valine, leucine, and isoleucine metabolism
Organism: Halomonas muralis DSM 14789
20 reactions and 20 genes.
The model file names no subsystems; reactions are grouped by the subsystem or pathway that their identifiers have in BiGG, VMH, KEGG or MetaCyc, so a group may be only a fragment of its pathway.

- H2O + (S)-3-Hydroxyisobutyryl-CoA → CoA + H+ + 3-Hydroxy-2-methylpropanoate in the cytosol. 3-hydroxyisobutyryl-CoA hydrolase (EC 3.1.2.4), no gene assigned.
- NAD+ + 3-Hydroxy-2-methylpropanoate → H+ + NADH + (S)-Methylmalonate semialdehyde in the cytosol. 3-hydroxyisobutyrate dehydrogenase (EC 1.1.1.35), encoded by WP_089725079.1 or WP_089730798.1.
- H+ + 2 Pyruvate → (S)-2-Acetolactate + CO2 in the cytosol. Acetolactate synthase (EC 2.2.1.6), encoded by WP_089728865.1 or (WP_089730442.1 and WP_089730443.1).
- (R)-2,3-Dihydroxy-3-methylbutanoate + NADP+ ⇌ (S)-2-Acetolactate + H+ + NADPH in the cytosol. Ketol-acid reductoisomerase (2,3-dihydroxy-3-methylbutanoate) (EC 1.1.1.86), encoded by WP_089730440.1.
- O2 + 2 Isobutyryl-CoA → 2 H2O + 2 2-Methylprop-2-enoyl-CoA in the cytosol. Acyl CoA dehydrogenase  isobutyryl CoA (EC 1.3.99.2), encoded by WP_089725073.1.
- (R)-2,3-Dihydroxy-3-methylbutanoate → 3-Methyl-2-oxobutanoate + H2O in the cytosol. Dihydroxy-acid dehydratase (2,3-dihydroxy-3-methylbutanoate) (EC 4.2.1.9), encoded by WP_089724294.1 or WP_089728062.1 or WP_089729269.1 or WP_089730024.1 or WP_089730761.1.
- 3-Methyl-2-oxobutanoate + Acetyl-CoA + H2O → 3-Carboxy-3-hydroxy-4-methylpentanoate + CoA + H+ in the cytosol. 2-isopropylmalate synthase (EC 2.3.3.13), encoded by WP_089730243.1.
- 2-Isopropylmaleate + H2O ⇌ 3-Carboxy-3-hydroxy-4-methylpentanoate in the cytosol. 2-isopropylmalate hydratase (EC 4.2.1.33), encoded by WP_089729319.1 and WP_089729321.1.
- H2O + NAD+ + L-Valine ⇌ 3-Methyl-2-oxobutanoate + H+ + NADH + Ammonium in the cytosol. Valine dehydrogenase (EC 1.4.1.23, 1.4.1.9), encoded by WP_089725435.1.
- 2-Oxoglutarate + L-Valine ⇌ 3-Methyl-2-oxobutanoate + L-Glutamate in the cytosol. Valine transaminase (EC 2.6.1.6), encoded by WP_089726882.1.
- 2-Oxoglutarate + L-Isoleucine ⇌ (S)-3-Methyl-2-oxopentanoate + L-Glutamate in the cytosol. Isoleucine transaminase (EC 2.6.1.42), encoded by WP_089726882.1.
- 4-Methyl-2-oxopentanoate + L-Glutamate → 2-Oxoglutarate + L-Leucine in the cytosol. Leucine transaminase (irreversible) (EC 2.6.1.67), encoded by WP_089726882.1.
- H2O + L-Leucine + NAD+ ⇌ 4-Methyl-2-oxopentanoate + H+ + NADH + Ammonium in the cytosol. L leucine dehydrogenase (EC 1.4.1.9), encoded by WP_089725435.1.
- 3-Carboxy-2-hydroxy-4-methylpentanoate + NAD+ → 3-Carboxy-4-methyl-2-oxopentanoate + H+ + NADH in the cytosol. 3-isopropylmalate dehydrogenase (EC 1.1.1.85), encoded by WP_089729317.1.
- 3-Carboxy-4-methyl-2-oxopentanoate + H+ → 4-Methyl-2-oxopentanoate + CO2 in the cytosol. 2-Oxo-4-methyl-3-carboxypentanoate decarboxylation (EC 1.1.1.85), spontaneous (no gene).
- 3-Carboxy-2-hydroxy-4-methylpentanoate ⇌ 2-Isopropylmaleate + H2O in the cytosol. 3-isopropylmalate dehydratase (EC 4.2.1.33), encoded by WP_089729319.1 and WP_089729321.1.
- L-Threonine → 2-Oxobutanoate + Ammonium in the cytosol. L-threonine deaminase (EC 4.3.1.19), encoded by WP_089727955.1 or WP_089729875.1.
- 2-Oxobutanoate + H+ + Pyruvate → (S)-2-Aceto-2-hydroxybutanoate + CO2 in the cytosol. 2-aceto-2-hydroxybutanoate synthase (EC 2.2.1.6), encoded by WP_089730442.1 and WP_089730443.1.
- (S)-2-Aceto-2-hydroxybutanoate + H+ + NADPH ⇌ (R)-2,3-Dihydroxy-3-methylpentanoate + NADP+ in the cytosol. Ketol-acid reductoisomerase (2-Acetolactate) (EC 1.1.1.86), encoded by WP_089730440.1.
- (R)-2,3-Dihydroxy-3-methylpentanoate → (S)-3-Methyl-2-oxopentanoate + H2O in the cytosol. Dihydroxy-acid dehydratase (2,3-dihydroxy-3-methylpentanoate) (EC 4.2.1.9), encoded by WP_089724294.1 or WP_089728062.1 or WP_089729269.1 or WP_089730024.1 or WP_089730761.1.

Genes: WP_089730442.1, WP_089730443.1, WP_089728865.1, WP_089725073.1, WP_089724294.1, WP_089728062.1, WP_089729269.1, WP_089730024.1, WP_089730761.1, WP_089725079.1, WP_089730798.1, WP_089726882.1, WP_089729317.1, WP_089729319.1, WP_089729321.1, WP_089730243.1, WP_089730440.1, WP_089725435.1, WP_089727955.1, WP_089729875.1